Carbohydrate-active enzymes of one genome, by CAZy family (locus or protein name [GenBank protein]).
Glycoside Hydrolases (GH) in 42 proteins; GlycosylTransferases (GT) in 25 proteins; Carbohydrate Esterases (CE) in 1 proteins; Carbohydrate-Binding Modules (CBM) in 6 proteins

GH2
  BLS605_09215 [QXT31089.1]
  BLS605_08665 (fragment) [QXT32175.1]
GH3
  BLS605_08905 [QXT31042.1]
  BLS605_03145 (fragment) [QXT31746.1]
  BLS605_05230 (fragment) [QXT32117.1]
  BLS605_03165 [QXT31749.1]
GH5
  BLS605_01885 [QXT31529.1]
GH13
  BLS605_05070 [QXT30410.1]
  BLS605_06775 [QXT30686.1]
  BLS605_05325 [QXT30450.1]
  BLS605_05895 (GtfA) [QXT30541.1]
  BLS605_05940 [QXT30550.1]
  BLS605_09645 [QXT32191.1]
  BLS605_04300 (fragment) [QXT31942.1]
GH16
  BLS605_06100 [QXT30575.1]
GH20
  BLS605_02625 [QXT31653.1]
GH25
  BLS605_00890 [QXT31363.1]
  BLS605_04745 [QXT32014.1]
GH27
  BLS605_04840 (fragment) [QXT32114.1]
GH32
  BLS605_02330 [QXT31601.1]
GH36
  BLS605_05100 [QXT30415.1]
  BLS605_06080 [QXT30572.1]
GH38
  BLS605_01905 [QXT31533.1]
  BLS605_01910 [QXT31534.1]
GH42
  BLS605_08105 [QXT30899.1]
  BLS605_07550 [QXT30807.1]
  BLS605_09225 (fragment) [QXT32183.1]
GH43
  BLS605_04970 [QXT32045.1]
GH51
  BLS605_08230 [QXT32167.1]
GH53+CBM61
  BLS605_07560 [QXT30809.1]
GH77
  BLS605_05950 (MalQ) [QXT30552.1]
  BLS605_04095 (MalQ) [QXT31909.1]
GH101+CBM32
  BLS605_06260 [QXT30600.1]
GH112
  BLS605_03750 (GnpA) [QXT31847.1]
GH125
  BLS605_01850 [QXT31525.1]
GH127
  BLS605_04855 [QXT32028.1]
GH129
  BLS605_00075 [QXT31225.1]
GH184
  BLS605_09725 [QXT31166.1]
GHnc
  BLS605_07750 [QXT30835.1]
GT2
  BLS605_07615 [QXT30817.1]
  BLS605_07640 [QXT30822.1]
  BLS605_07630 [QXT30820.1]
  BLS605_05180 [QXT30427.1]
  BLS605_06505 [QXT30640.1]
  BLS605_04665 [QXT32002.1]
  BLS605_02675 [QXT31662.1]
  BLS605_05790 (fragment) [QXT32130.1]
  BLS605_04755 [QXT32113.1]
  BLS605_03560 [QXT31818.1]
  BLS605_03550 [QXT31816.1]
GT4
  BLS605_07605 [QXT30815.1]
  BLS605_07610 [QXT30816.1]
  BLS605_00085 (GlgA) [QXT31227.1]
  BLS605_07625 [QXT30819.1]
  BLS605_08515 [QXT30969.1]
  BLS605_07645 (fragment) [QXT32159.1]
GT28
  BLS605_01935 [QXT31538.1]
GT35
  BLS605_05660 [QXT30503.1]
GT51
  BLS605_07805 [QXT30845.1]
  BLS605_06145 [QXT32135.1]
GT119
  BLS605_01940 (FtsW) [QXT31539.1]
  BLS605_05710 [QXT30513.1]
GTnc
  BLS605_09035 [QXT31062.1]
  BLS605_07620 [QXT30818.1]
CE9
  BLS605_01820 [QXT31519.1]
CBM48+GH13
  BLS605_09075 (GlgB) [QXT31068.1]
  BLS605_04080 (GlgX) [QXT31906.1]
  BLS605_09190 (GlgX) [QXT32182.1]
CBM50
  BLS605_02000 [QXT31551.1]

Together, these records describe Bifidobacterium longum subsp. suillum KCTC 15605.